Organism: Rhodotorula toruloides NP11. Proteins placed by automatic annotation (unreviewed entries).

Member: triose-phosphate isomerase (EC 5.3.1.1). Genes: RHTO_01329 (M7WME7)
  D-glyceraldehyde 3-phosphate = dihydroxyacetone phosphate [RHEA:18585]
Member: phosphoenolpyruvate carboxykinase (ATP) (EC 4.1.1.49). Genes: RHTO_07480 (M7XSC4)
  oxaloacetate + ATP = phosphoenolpyruvate + ADP + CO2 [RHEA:18617]
Member: pyruvate carboxylase (EC 6.4.1.1). Genes: RHTO_02628 (M7WS17)
  hydrogencarbonate + pyruvate + ATP = oxaloacetate + ADP + phosphate + H(+) [RHEA:20844]

Pathway: gluconeogenesis (carbohydrate biosynthesis) in Rhodotorula toruloides NP11.
